AGORA2 Blautia luti ERR1022337: Transport, extracellular (part 2 of 2)
Organism: Blautia luti ERR1022337
116 reactions and 119 genes.

51. Glycyl-L-phenylalanine transport via ABC system
   ATP [cytosol] + Glycylphenylalanine [extracellular space] + Water [cytosol] -> ADP [cytosol] + Glycylphenylalanine [cytosol] + proton [cytosol] + hydrogenphosphate [cytosol]
   Genes: (ERR1022337.contigs.RAST.CDS.1451 or ERR1022337.contigs.RAST.CDS.818 or ERR1022337.contigs.RAST.CDS.1152) or (ERR1022337.contigs.RAST.CDS.825 or ERR1022337.contigs.RAST.CDS.1150) or (ERR1022337.contigs.RAST.CDS.819 or ERR1022337.contigs.RAST.CDS.1151 or ERR1022337.contigs.RAST.CDS.823 or ERR1022337.contigs.RAST.CDS.1450) or (ERR1022337.contigs.RAST.CDS.824 or ERR1022337.contigs.RAST.CDS.682 or ERR1022337.contigs.RAST.CDS.1028 or ERR1022337.contigs.RAST.CDS.820 or ERR1022337.contigs.RAST.CDS.1148)

52. Glycyl-L-proline transport via ABC system
   ATP [cytosol] + Glycylproline [extracellular space] + Water [cytosol] -> ADP [cytosol] + Glycylproline [cytosol] + proton [cytosol] + hydrogenphosphate [cytosol]
   Genes: (ERR1022337.contigs.RAST.CDS.818 or ERR1022337.contigs.RAST.CDS.1152 or ERR1022337.contigs.RAST.CDS.1451) or (ERR1022337.contigs.RAST.CDS.1150 or ERR1022337.contigs.RAST.CDS.825) or (ERR1022337.contigs.RAST.CDS.1450 or ERR1022337.contigs.RAST.CDS.823 or ERR1022337.contigs.RAST.CDS.1151 or ERR1022337.contigs.RAST.CDS.819) or (ERR1022337.contigs.RAST.CDS.824 or ERR1022337.contigs.RAST.CDS.1148 or ERR1022337.contigs.RAST.CDS.1028 or ERR1022337.contigs.RAST.CDS.682 or ERR1022337.contigs.RAST.CDS.820)

53. Glycyl-L-tyrosine transport via ABC system
   ATP [cytosol] + Glycyl-L-tyrosine [extracellular space] + Water [cytosol] -> ADP [cytosol] + Glycyl-L-tyrosine [cytosol] + proton [cytosol] + hydrogenphosphate [cytosol]
   Genes: (ERR1022337.contigs.RAST.CDS.1451 or ERR1022337.contigs.RAST.CDS.1152 or ERR1022337.contigs.RAST.CDS.818) or (ERR1022337.contigs.RAST.CDS.825 or ERR1022337.contigs.RAST.CDS.1150) or (ERR1022337.contigs.RAST.CDS.819 or ERR1022337.contigs.RAST.CDS.1151 or ERR1022337.contigs.RAST.CDS.823 or ERR1022337.contigs.RAST.CDS.1450) or (ERR1022337.contigs.RAST.CDS.824 or ERR1022337.contigs.RAST.CDS.682 or ERR1022337.contigs.RAST.CDS.1028 or ERR1022337.contigs.RAST.CDS.820 or ERR1022337.contigs.RAST.CDS.1148)

54. H2O Transport via Diffusion
   Water [extracellular space] <-> Water [cytosol]

55. hydrogen transport
   Hydrogen [cytosol] <-> Hydrogen [extracellular space]

56. Heme transport via ABC system, EC 3.6.3.41
   ATP [cytosol] + Water [cytosol] + Protoheme [extracellular space] -> ADP [cytosol] + proton [cytosol] + Protoheme [cytosol] + hydrogenphosphate [cytosol]

57. Mercury (Hg+2) ABC transporter
   ATP [cytosol] + Water [cytosol] + Hg2+ [cytosol] -> ADP [cytosol] + proton [cytosol] + Hg2+ [extracellular space] + hydrogenphosphate [cytosol]
   Genes: ERR1022337.contigs.RAST.CDS.703 or ERR1022337.contigs.RAST.CDS.3067 or ERR1022337.contigs.RAST.CDS.1393

58. L-histidine transport via ABC system, EC 3.6.3.21
   ATP [cytosol] + Water [cytosol] + L-histidine [extracellular space] -> ADP [cytosol] + proton [cytosol] + L-histidine [cytosol] + hydrogenphosphate [cytosol]
   Genes: ERR1022337.contigs.RAST.CDS.3096

59. Hypoxanthine Transport
   Hypoxanthine [extracellular space] <-> Hypoxanthine [cytosol]
   Genes: ERR1022337.contigs.RAST.CDS.538 or ERR1022337.contigs.RAST.CDS.2013

60. L-isoleucine transport via ABC system
   ATP [cytosol] + Water [cytosol] + L-isoleucine [extracellular space] -> ADP [cytosol] + proton [cytosol] + L-isoleucine [cytosol] + hydrogenphosphate [cytosol]
   Genes: ERR1022337.contigs.RAST.CDS.2794 or ERR1022337.contigs.RAST.CDS.2790 or ERR1022337.contigs.RAST.CDS.2792 or ERR1022337.contigs.RAST.CDS.2793 or ERR1022337.contigs.RAST.CDS.2791

61. lactose transport via ABC system (import)
   ATP [cytosol] + Water [cytosol] + Lactose [extracellular space] -> ADP [cytosol] + proton [cytosol] + Lactose [cytosol] + hydrogenphosphate [cytosol]

62. L-leucine transport via ABC system
   ATP [cytosol] + Water [cytosol] + L-leucine [extracellular space] -> ADP [cytosol] + proton [cytosol] + L-leucine [cytosol] + hydrogenphosphate [cytosol]
   Genes: ERR1022337.contigs.RAST.CDS.2794 or ERR1022337.contigs.RAST.CDS.2790 or ERR1022337.contigs.RAST.CDS.2792 or ERR1022337.contigs.RAST.CDS.2793 or ERR1022337.contigs.RAST.CDS.2791

63. L-Lactate Reversible Transport via Proton Symport
   proton [extracellular space] + L-lactate [extracellular space] <-> proton [cytosol] + L-lactate [cytosol]

64. maltohexaose transport via ABC system
   ATP [cytosol] + Water [cytosol] + Maltohexaose [extracellular space] -> ADP [cytosol] + proton [cytosol] + Maltohexaose [cytosol] + hydrogenphosphate [cytosol]
   Genes: (ERR1022337.contigs.RAST.CDS.3128 or ERR1022337.contigs.RAST.CDS.2742) or ERR1022337.contigs.RAST.CDS.3127

65. Maltotriose transport via ABC system, EC 3.6.3
   ATP [cytosol] + Water [cytosol] + maltotriose [extracellular space] -> ADP [cytosol] + proton [cytosol] + maltotriose [cytosol] + hydrogenphosphate [cytosol]
   Genes: unknown gene and (ERR1022337.contigs.RAST.CDS.2742 or ERR1022337.contigs.RAST.CDS.3128) and ERR1022337.contigs.RAST.CDS.3127 and unknown gene

66. maltose transport via ABC system, EC 3.6.3.19
   ATP [cytosol] + Water [cytosol] + Maltose [extracellular space] -> ADP [cytosol] + proton [cytosol] + Maltose [cytosol] + hydrogenphosphate [cytosol]
   Genes: ((ERR1022337.contigs.RAST.CDS.2570 or ERR1022337.contigs.RAST.CDS.3051) and (ERR1022337.contigs.RAST.CDS.2400 or ERR1022337.contigs.RAST.CDS.3050 or ERR1022337.contigs.RAST.CDS.2569 or ERR1022337.contigs.RAST.CDS.3313) and (ERR1022337.contigs.RAST.CDS.3312 or ERR1022337.contigs.RAST.CDS.3049 or ERR1022337.contigs.RAST.CDS.2743 or ERR1022337.contigs.RAST.CDS.2568)) or ERR1022337.contigs.RAST.CDS.1390 or (unknown gene and ERR1022337.contigs.RAST.CDS.3127 and (ERR1022337.contigs.RAST.CDS.2742 or ERR1022337.contigs.RAST.CDS.3128))

67. maltose transport via PEP:Pyr PTS
   Maltose [extracellular space] + Phosphoenolpyruvate [cytosol] -> Maltose 6-phosphate [cytosol] + Pyruvate [cytosol]
   Genes: (ERR1022337.contigs.RAST.CDS.94 or ERR1022337.contigs.RAST.CDS.2187) and ERR1022337.contigs.RAST.CDS.2505 and unknown gene and ERR1022337.contigs.RAST.CDS.2505

68. mannotriose transport via ABC transporter
   ATP [cytosol] + Water [cytosol] + mannotriose (beta-1,4) [extracellular space] -> ADP [cytosol] + proton [cytosol] + mannotriose (beta-1,4) [cytosol] + hydrogenphosphate [cytosol]

69. mannose transport via ABC transporter
   ATP [cytosol] + Water [cytosol] + D-Mannose [extracellular space] -> ADP [cytosol] + proton [cytosol] + D-Mannose [cytosol] + hydrogenphosphate [cytosol]

70. D-mannose transport via PEP:Pyr PTS
   D-Mannose [extracellular space] + Phosphoenolpyruvate [cytosol] -> D-Mannose 6-phosphate [cytosol] + Pyruvate [cytosol]
   Genes: ERR1022337.contigs.RAST.CDS.2908 or (unknown gene and ERR1022337.contigs.RAST.CDS.2907 and unknown gene and (ERR1022337.contigs.RAST.CDS.2187 or ERR1022337.contigs.RAST.CDS.94) and unknown gene)

71. L-methionyl-L-alanine transport via ABC system
   ATP [cytosol] + Water [cytosol] + L-methionyl-L-alanine [extracellular space] -> ADP [cytosol] + proton [cytosol] + L-methionyl-L-alanine [cytosol] + hydrogenphosphate [cytosol]
   Genes: (ERR1022337.contigs.RAST.CDS.1152 or ERR1022337.contigs.RAST.CDS.818 or ERR1022337.contigs.RAST.CDS.1451) or (ERR1022337.contigs.RAST.CDS.1150 or ERR1022337.contigs.RAST.CDS.825) or (ERR1022337.contigs.RAST.CDS.823 or ERR1022337.contigs.RAST.CDS.819 or ERR1022337.contigs.RAST.CDS.1151 or ERR1022337.contigs.RAST.CDS.1450) or (ERR1022337.contigs.RAST.CDS.1028 or ERR1022337.contigs.RAST.CDS.820 or ERR1022337.contigs.RAST.CDS.682 or ERR1022337.contigs.RAST.CDS.1148 or ERR1022337.contigs.RAST.CDS.824)

72. L-methionine reversible transport via proton symport
   proton [extracellular space] + L-methionine [extracellular space] <-> proton [cytosol] + L-methionine [cytosol]

73. Menaquinone secretion (menaquinone 7)
   Menaquinone 7 [extracellular space] -> Menaquinone 7 [cytosol]

74. mannitol transport via PEP:Pyr PTS
   D-Mannitol [extracellular space] + Phosphoenolpyruvate [cytosol] -> D-Mannitol 1-phosphate [cytosol] + Pyruvate [cytosol]
   Genes: unknown gene and (ERR1022337.contigs.RAST.CDS.94 or ERR1022337.contigs.RAST.CDS.2187) and unknown genes

75. manganese transport in via proton symport
   proton [extracellular space] + Mn2+ [extracellular space] -> proton [cytosol] + Mn2+ [cytosol]

76. molybdate transport via ABC system, EC 3.6.3.29
   ATP [cytosol] + Water [cytosol] + Molybdate [extracellular space] -> ADP [cytosol] + proton [cytosol] + Molybdate [cytosol] + hydrogenphosphate [cytosol]
   Genes: ERR1022337.contigs.RAST.CDS.1384

77. Sodium Proton Antiporter (H:Na Is 1:1)
   proton [extracellular space] + Sodium [cytosol] <-> proton [cytosol] + Sodium [extracellular space]
   Genes: ERR1022337.contigs.RAST.CDS.1415 or (ERR1022337.contigs.RAST.CDS.1415 and ERR1022337.contigs.RAST.CDS.4)

78. Transport of Ammonium ion, EC 3.2.1.18
   Ammonium [extracellular space] <-> Ammonium [cytosol]

79. nitrite transport in via proton symport, reversible
   proton [extracellular space] + Nitrite [extracellular space] <-> proton [cytosol] + Nitrite [cytosol]
   Genes: ERR1022337.contigs.RAST.CDS.2658

80. O2 transport in via diffusion
   O2 [extracellular space] -> O2 [cytosol]

81. Lead (Pb+2) ABC transporter
   ATP [cytosol] + Water [cytosol] + Lead [cytosol] -> ADP [cytosol] + proton [cytosol] + Lead [extracellular space] + hydrogenphosphate [cytosol]
   Genes: ERR1022337.contigs.RAST.CDS.703 or ERR1022337.contigs.RAST.CDS.1393 or ERR1022337.contigs.RAST.CDS.3067

82. L-phenylalanine reversible transport via proton symport
   proton [extracellular space] + L-phenylalanine [extracellular space] <-> proton [cytosol] + L-phenylalanine [cytosol]

83. phosphate transport via ABC system, EC 3.6.3.27
   ATP [cytosol] + Water [cytosol] + hydrogenphosphate [extracellular space] -> ADP [cytosol] + proton [cytosol] + 2 hydrogenphosphate [cytosol]
   Genes: ERR1022337.contigs.RAST.CDS.966 and ERR1022337.contigs.RAST.CDS.964 and ERR1022337.contigs.RAST.CDS.967 and ERR1022337.contigs.RAST.CDS.965

84. PIt7ir
   3 Sodium [extracellular space] + hydrogenphosphate [extracellular space] -> 3 Sodium [cytosol] + hydrogenphosphate [cytosol]
   Genes: ERR1022337.contigs.RAST.CDS.2372 or ERR1022337.contigs.RAST.CDS.284

85. proline transporter
   Sodium [extracellular space] + L-proline [extracellular space] <-> Sodium [cytosol] + L-proline [cytosol]
   Genes: ERR1022337.contigs.RAST.CDS.686

86. Putrescine-ABC transport, EC 3.6.3.31
   ATP [cytosol] + Water [cytosol] + Putrescine [extracellular space] -> ADP [cytosol] + proton [cytosol] + hydrogenphosphate [cytosol] + Putrescine [cytosol]
   Genes: (ERR1022337.contigs.RAST.CDS.87 or ERR1022337.contigs.RAST.CDS.90) and (ERR1022337.contigs.RAST.CDS.93 or ERR1022337.contigs.RAST.CDS.92) and (ERR1022337.contigs.RAST.CDS.91 or ERR1022337.contigs.RAST.CDS.88) and unknown genes and ERR1022337.contigs.RAST.CDS.89

87. raffinose transport via ABC system (import)
   ATP [cytosol] + Water [cytosol] + Raffinose [extracellular space] -> ADP [cytosol] + proton [cytosol] + hydrogenphosphate [cytosol] + Raffinose [cytosol]

88. riboflavin transport in via proton symport reversible
   proton [extracellular space] + Riboflavin [extracellular space] <-> proton [cytosol] + Riboflavin [cytosol]
   Genes: ERR1022337.contigs.RAST.CDS.1937

89. salicin transport via PEP:Pyr PTS
   Phosphoenolpyruvate [cytosol] + Salicin [extracellular space] -> Pyruvate [cytosol] + Salicin 6-phosphate [cytosol]
   Genes: (ERR1022337.contigs.RAST.CDS.2187 or ERR1022337.contigs.RAST.CDS.94) and ERR1022337.contigs.RAST.CDS.634 and unknown gene and ERR1022337.contigs.RAST.CDS.634 and ERR1022337.contigs.RAST.CDS.634

90. D sorbitol transport via PEPPyr PTS
   Phosphoenolpyruvate [cytosol] + D-glucitol [extracellular space] -> Pyruvate [cytosol] + D-Sorbitol 6-phosphate [cytosol]
   Genes: unknown genes and (ERR1022337.contigs.RAST.CDS.2187 or ERR1022337.contigs.RAST.CDS.94) and unknown gene

91. L-serine reversible transport via proton symport
   proton [extracellular space] + L-serine [extracellular space] <-> proton [cytosol] + L-serine [cytosol]

92. Siroheme transport via ABC system
   ATP [cytosol] + Water [cytosol] + Siroheme [extracellular space] -> ADP [cytosol] + proton [cytosol] + hydrogenphosphate [cytosol] + Siroheme [cytosol]

93. sulfate transport in via proton symport
   proton [extracellular space] + sulfate [extracellular space] <-> proton [cytosol] + sulfate [cytosol]
   Genes: ERR1022337.contigs.RAST.CDS.524

94. spermidine transport via ABC system, EC 3.6.3.31
   ATP [cytosol] + Water [cytosol] + Spermidine [extracellular space] -> ADP [cytosol] + proton [cytosol] + hydrogenphosphate [cytosol] + Spermidine [cytosol]
   Genes: (ERR1022337.contigs.RAST.CDS.93 or ERR1022337.contigs.RAST.CDS.92) and (ERR1022337.contigs.RAST.CDS.87 or ERR1022337.contigs.RAST.CDS.90) and ERR1022337.contigs.RAST.CDS.89 and unknown genes and (ERR1022337.contigs.RAST.CDS.91 or ERR1022337.contigs.RAST.CDS.88)

95. succinate transport via proton symport
   proton [extracellular space] + Succinate [extracellular space] <-> proton [cytosol] + Succinate [cytosol]

96. sucrose transport via PEP:Pyr PTS, EC 2.7.1.69
   Phosphoenolpyruvate [cytosol] + Sucrose [extracellular space] -> Pyruvate [cytosol] + Sucrose 6-phosphate [cytosol]
   Genes: ERR1022337.contigs.RAST.CDS.191 and unknown gene and ERR1022337.contigs.RAST.CDS.191 and (ERR1022337.contigs.RAST.CDS.94 or ERR1022337.contigs.RAST.CDS.2187)

97. sulfate transport via ABC system, EC 3.6.3.25
   ATP [cytosol] + Water [cytosol] + sulfate [extracellular space] -> ADP [cytosol] + proton [cytosol] + hydrogenphosphate [cytosol] + sulfate [cytosol]
   Genes: (ERR1022337.contigs.RAST.CDS.1057 or ERR1022337.contigs.RAST.CDS.1054) and (ERR1022337.contigs.RAST.CDS.1069 or ERR1022337.contigs.RAST.CDS.1055) and ERR1022337.contigs.RAST.CDS.1058 and ERR1022337.contigs.RAST.CDS.1056

98. trehalose transport via PEP:Pyr PTS, EC 2.7.1.69
   Phosphoenolpyruvate [cytosol] + Trehalose [extracellular space] -> Pyruvate [cytosol] + alpha,alpha-Trehalose 6-phosphate [cytosol]
   Genes: unknown gene and ERR1022337.contigs.RAST.CDS.545 and (ERR1022337.contigs.RAST.CDS.94 or ERR1022337.contigs.RAST.CDS.2187) and ERR1022337.contigs.RAST.CDS.545

99. thiosulfate transport via ABC system, EC 3.6.3.25
   ATP [cytosol] + Water [cytosol] + thiosulfate(2-) [extracellular space] -> ADP [cytosol] + proton [cytosol] + hydrogenphosphate [cytosol] + thiosulfate(2-) [cytosol]
   Genes: (ERR1022337.contigs.RAST.CDS.1069 or ERR1022337.contigs.RAST.CDS.1055) or ERR1022337.contigs.RAST.CDS.1058

100. L-tyrosine reversible transport via proton symport
   proton [extracellular space] + L-tyrosine [extracellular space] <-> proton [cytosol] + L-tyrosine [cytosol]

101. uracil transport in via proton symport reversible
   proton [extracellular space] + uracil [extracellular space] <-> proton [cytosol] + uracil [cytosol]
   Genes: ERR1022337.contigs.RAST.CDS.3203

102. L-valine transport via ABC system
   ATP [cytosol] + Water [cytosol] + L-valine [extracellular space] -> ADP [cytosol] + proton [cytosol] + hydrogenphosphate [cytosol] + L-valine [cytosol]
   Genes: ERR1022337.contigs.RAST.CDS.2794 or ERR1022337.contigs.RAST.CDS.2790 or ERR1022337.contigs.RAST.CDS.2792 or ERR1022337.contigs.RAST.CDS.2793 or ERR1022337.contigs.RAST.CDS.2791

103. D-xylose transport via ABC system
   ATP [cytosol] + Water [cytosol] + aldehydo-D-xylose [extracellular space] -> ADP [cytosol] + proton [cytosol] + hydrogenphosphate [cytosol] + aldehydo-D-xylose [cytosol]
   Genes: unknown genes and ERR1022337.contigs.RAST.CDS.2844

104. D-Xylose Reversible Transport
   aldehydo-D-xylose [extracellular space] <-> aldehydo-D-xylose [cytosol]
   Genes: ERR1022337.contigs.RAST.CDS.176 or ERR1022337.contigs.RAST.CDS.2647 or ERR1022337.contigs.RAST.CDS.3138

105. zinc transport via ABC system, EC 3.6.3.5
   ATP [cytosol] + Water [cytosol] + Zinc [extracellular space] -> ADP [cytosol] + proton [cytosol] + hydrogenphosphate [cytosol] + Zinc [cytosol]
   Genes: ERR1022337.contigs.RAST.CDS.389 and ERR1022337.contigs.RAST.CDS.390 and ERR1022337.contigs.RAST.CDS.391

106. Major Facilitator (Mfs) Tcdb:2.A.18.6.3
   L-glutamate [extracellular space] + Sodium [extracellular space] -> L-glutamate [cytosol] + Sodium [cytosol]
   Genes: ERR1022337.contigs.RAST.CDS.1568 or ERR1022337.contigs.RAST.CDS.3295 or ERR1022337.contigs.RAST.CDS.1093 or ERR1022337.contigs.RAST.CDS.1839

107. Y+Lat2 Utilized Transport
   L-arginine [extracellular space] + Ornithine [cytosol] <-> L-arginine [cytosol] + Ornithine [extracellular space]
   Genes: ERR1022337.contigs.RAST.CDS.3012

108. Major Facilitator(MFS) TCDB:2.A.1.14.6
   Chloride [extracellular space] <-> Chloride [cytosol]
   Genes: ERR1022337.contigs.RAST.CDS.1835 or ERR1022337.contigs.RAST.CDS.1301

109. Copper transport via ABC system, EC 3.6.3.4
   ATP [cytosol] + Cu2+ [extracellular space] + Water [cytosol] -> ADP [cytosol] + Cu2+ [cytosol] + proton [cytosol] + hydrogenphosphate [cytosol]
   Genes: ERR1022337.contigs.RAST.CDS.1393 or ERR1022337.contigs.RAST.CDS.3067 or ERR1022337.contigs.RAST.CDS.703

110. Copper export via ATPase, EC 3.6.3, 3.6.3.4
   ATP [cytosol] + Cu2+ [cytosol] + Water [cytosol] -> ADP [cytosol] + Cu2+ [extracellular space] + proton [cytosol] + hydrogenphosphate [cytosol]
   Genes: ERR1022337.contigs.RAST.CDS.1393 or ERR1022337.contigs.RAST.CDS.3067 or ERR1022337.contigs.RAST.CDS.703

111. potassium transport via uniport reversible (facilitated diffusion)
   potassium [extracellular space] <-> potassium [cytosol]

112. potassium proton antiporter irreversible
   proton [extracellular space] + potassium [cytosol] -> proton [cytosol] + potassium [extracellular space]
   Genes: (ERR1022337.contigs.RAST.CDS.1591 or ERR1022337.contigs.RAST.CDS.1419) or ERR1022337.contigs.RAST.CDS.1682 or (ERR1022337.contigs.RAST.CDS.1420 or ERR1022337.contigs.RAST.CDS.1683 or ERR1022337.contigs.RAST.CDS.1592)

113. magnesium transport via ABC system, EC 3.6.3.2
   ATP [cytosol] + Water [cytosol] + magnesium [extracellular space] -> ADP [cytosol] + proton [cytosol] + magnesium [cytosol] + hydrogenphosphate [cytosol]

114. magnesium transport in/out via permease (no H+)
   magnesium [cytosol] <-> magnesium [extracellular space]
   Genes: ERR1022337.contigs.RAST.CDS.2337

115. D-ribose transport out via ABC system
   ATP [cytosol] + Water [cytosol] + D-ribose [cytosol] -> ADP [cytosol] + proton [cytosol] + hydrogenphosphate [cytosol] + D-ribose [extracellular space]
   Genes: (ERR1022337.contigs.RAST.CDS.1542 or ERR1022337.contigs.RAST.CDS.1534) and ERR1022337.contigs.RAST.CDS.1541 and unknown genes

116. D-ribose transport via ABC system, EC 3.6.3.17
   ATP [cytosol] + Water [cytosol] + D-ribose [extracellular space] -> ADP [cytosol] + proton [cytosol] + hydrogenphosphate [cytosol] + D-ribose [cytosol]
   Genes: ERR1022337.contigs.RAST.CDS.1541 and (ERR1022337.contigs.RAST.CDS.1534 or ERR1022337.contigs.RAST.CDS.1542) and unknown genes